EMBL GEMs Paenibacillus assamensis DSM 18201: Valine, leucine and isoleucine degradation
Organism: Paenibacillus assamensis DSM 18201
7 reactions and 6 genes.
The model file names no subsystems; reactions are grouped by the subsystem or pathway that their identifiers have in BiGG, VMH, KEGG or MetaCyc, so a group may be only a fragment of its pathway.

- H2O + 2-Methylprop-2-enoyl-CoA => (S)-3-Hydroxyisobutyryl-CoA in the cytosol. 3-hydroxyacyl-CoA dehydratase (3-hydroxyisobutyryl-CoA) (mitochondria) (EC 4.2.1.17), no gene assigned.
- H2O + Trans-2-Methylbut-2-enoyl-CoA <=> (S)-3-Hydroxy-2-methylbutyryl-CoA in the cytosol. 2 Methylprop 2 enoyl CoA  2 Methylbut 2 enoyl CoA (EC 4.2.1.17), no gene assigned.
- NAD+ + (S)-3-Hydroxy-2-methylbutyryl-CoA <=> H+ + NADH + 2-Methyl-3-acetoacetyl-CoA in the cytosol. 3 hydroxyacyl CoA dehydrogenase  2 Methylacetoacetyl CoA (EC 1.1.1.35), encoded by WP_028596312.1.
- CoA + 2-Methyl-3-acetoacetyl-CoA => Acetyl-CoA + Propanoyl-CoA in the cytosol. 2-Methylacetyl-CoA thiolase (EC 2.3.1.9), encoded by WP_028596311.1.
- 4-Methyl-2-oxopentanoate + CoA + NAD+ => CO2 + NADH + Isovaleryl-CoA in the cytosol. 2-oxoisovalerate dehydrogenase (acylating; 4-methyl-2-oxopentaoate) (EC 1.2.1.25), encoded by WP_028593458.1 and WP_028593459.1 and WP_028593460.1 and WP_028593461.1.
- 3-Methyl-2-oxobutanoate + CoA + NAD+ => CO2 + NADH + Isobutyryl-CoA in the cytosol. 2-oxoisovalerate dehydrogenase (acylating; 3-methyl-2-oxobutanoate) (EC 1.2.1.25), encoded by WP_028593458.1 and WP_028593459.1 and WP_028593460.1 and WP_028593461.1.
- (S)-3-Methyl-2-oxopentanoate + CoA + NAD+ => CO2 + NADH + 2-Methylbutanoyl-CoA in the cytosol. 2-oxoisovalerate dehydrogenase (acylating; 3-methyl-2-oxopentanoate) (EC 1.2.1.25), encoded by WP_028593458.1 and WP_028593459.1 and WP_028593460.1 and WP_028593461.1.